Archaeal ribosomal proteins in Peribacillus butanolivorans PHB-7a

Genome GCF_003410415.1 (Bacilli); 1 of 33 orthologous groups present.

- Rpl7Ae, Ribosomal protein L7Ae (RNA K-turn-binding protein) (COG1358): DTO10_RS12330 (WP_034305040.1, 82 aa), DTO10_RS20805 (WP_056526846.1, 101 aa)
Not found in this genome: RPP1A (COG2058), RPL13 (COG4352), RPL14A (COG2163), RPL15A (COG1632), RPL18A (COG1727), RPL19A (COG2147), RPL20A (COG2157), RPL21A (COG2139), RPL24A (COG2075), RPL30E (COG1911), RPL31A (COG2097), Rpl32e (COG1717), RPL34A (COG2174), Rpl35A (COG2451), RPL43A (COG1997), RPL37A (COG2126), RPL39 (COG2167), RPL40A (COG1552), RPL42A (COG1631), RPS3A (COG1890), RPS4A (COG1471), RPS6A (COG2125), RPS8A (COG2007), RPS17A (COG1383), RPS19A (COG2238), RPS24A (COG2004), RPS25 (COG4901), RPS26B (COG4830), RPS27ae (COG1998), RPS27A (COG2051), RPS28A (COG2053), RPS30 (COG4919)
